Protein modification > phosphorylation > TKL protein kinase superfamily > protein kinase (LRR-II)
Vaccinium macrocarpon, MapMan bin assignment (PLAZA 5.0)

Identifier: 18.4.1.2
Parent bin: Protein modification > phosphorylation > TKL protein kinase superfamily

Genes assigned to this bin (14):
vmacro18593 vmacro01811 vmacro22588 vmacro19917 vmacro12910 vmacro12781 vmacro16220 vmacro01280 vmacro05596 vmacro19916 vmacro06048 vmacro23437 vmacro04780 vmacro19918
